LPS O-antigen biosynthesis in Marisediminitalea alba

Class: Bacterial outer membrane biogenesis. Proteins placed by automatic annotation (unreviewed entries).

Member: dTDP-4-dehydrorhamnose reductase (EC 1.1.1.133). Genes: rfbD (C6Y40_15460, A0A2S9V8B6)
  dTDP-beta-L-rhamnose + NADP(+) = dTDP-4-dehydro-beta-L-rhamnose + NADPH + H(+) [RHEA:21796]
Member: UDP-N-acetylglucosamine--undecaprenyl-phosphate N-acetylglucosaminephosphotransferase (EC 2.7.8.33). Genes: wecA (C6Y40_09365, A0A2S9VBR8)
  di-trans,octa-cis-undecaprenyl phosphate + UDP-N-acetyl-alpha-D-glucosamine = N-acetyl-alpha-D-glucosaminyl-di-trans,octa-cis-undecaprenyl diphosphate + UMP [RHEA:28090]
